Organism: Ascochyta lentis. Proteins placed by automatic annotation (unreviewed entries).

Member: molybdopterin synthase (EC 2.8.1.12). Genes: cnxH (EKO04_003167, A0A8H7J8K8)
  2 [molybdopterin-synthase sulfur-carrier protein]-C-terminal-Gly-aminoethanethioate + cyclic pyranopterin phosphate + H2O = molybdopterin + 2 [molybdopterin-synthase sulfur-carrier protein]-C-terminal Gly-Gly + 2 H(+) [RHEA:26333]
Member: molybdopterin molybdotransferase (EC 2.10.1.1); molybdopterin adenylyltransferase (EC 2.7.7.75). Genes: EKO04_009887 (A0A8H7IWR3), EKO04_007490 (A0A8H7J0L0)
  adenylyl-molybdopterin + molybdate = Mo-molybdopterin + AMP + H(+) [RHEA:35047]
  molybdopterin + ATP + H(+) = adenylyl-molybdopterin + diphosphate [RHEA:31331]
Member: molybdopterin-synthase adenylyltransferase (EC 2.7.7.80); molybdopterin synthase sulfurtransferase (EC 2.8.1.11). Genes: uba4 (EKO04_009959, A0A8H7IW20)
  [molybdopterin-synthase sulfur-carrier protein]-C-terminal Gly-Gly + ATP + H(+) = [molybdopterin-synthase sulfur-carrier protein]-C-terminal Gly-Gly-AMP + diphosphate [RHEA:43616]
  [molybdopterin-synthase sulfur-carrier protein]-C-terminal Gly-Gly-AMP + S-sulfanyl-L-cysteinyl-[cysteine desulfurase] + AH2 = [molybdopterin-synthase sulfur-carrier protein]-C-terminal-Gly-aminoethanethioate + L-cysteinyl-[cysteine desulfurase] + A + AMP + 2 H(+) [RHEA:48612]
Member: cyclic pyranopterin monophosphate synthase (EC 4.6.1.17); GTP 3',8-cyclase (EC 4.1.99.22). Genes: EKO04_006499 (A0A8H7J4N3)
  (8S)-3',8-cyclo-7,8-dihydroguanosine 5'-triphosphate = cyclic pyranopterin phosphate + diphosphate [RHEA:49580]
  GTP + AH2 + S-adenosyl-L-methionine = (8S)-3',8-cyclo-7,8-dihydroguanosine 5'-triphosphate + 5'-deoxyadenosine + L-methionine + A + H(+) [RHEA:49576]
Other members. Genes: cnxG (EKO04_011369, A0A8H7IS64)

Pathway: molybdopterin biosynthesis (cofactor biosynthesis) in Ascochyta lentis.
